Pathway: Glutathione metabolism - Bacteroides pectinophilus
KEGG pathway bpen00480
Organism: Bacteroides pectinophilus (Prokaryotes > Bacteria > Clostridia > unclassified Eubacteriales)
Projected from a reference pathway through KEGG orthologs, so not all of it need apply to this organism.
Class: Metabolism > Metabolism of other amino acids

Reactions:
- L-Glutamate => gamma-L-Glutamyl-L-cysteine. ATP + L-Glutamate + L-Cysteine <=> ADP + Orthophosphate + gamma-L-Glutamyl-L-cysteine (R00894, EC 6.3.2.2). Catalysed by glutamate---cysteine ligase: NQ488_05560.
- Cys-Gly => Glycine + L-Cysteine. Cys-Gly + H2O <=> L-Cysteine + Glycine (R00899, EC 3.4.13.-). Catalysed by dipeptidase D: NQ488_07620.
- R-S-Cysteinylglycine => S-Substituted L-cysteine + Glycine. R-S-Cysteinylglycine + H2O <=> S-Substituted L-cysteine + Glycine (R04951, EC 3.4.13.-). Catalysed by dipeptidase D: NQ488_07620.
- NADP+ => NADPH. Isocitrate + NADP+ <=> 2-Oxoglutarate + CO2 + NADPH + H+ (R00267, EC 1.1.1.42). Catalysed by isocitrate dehydrogenase: NQ488_05415.
- Putrescine => Spermidine. S-Adenosylmethioninamine + Putrescine <=> 5'-Methylthioadenosine + Spermidine (R01920, EC 2.5.1.16). Catalysed by spermidine synthase: speE (NQ488_13165).
- Cadaverine => Aminopropylcadaverine. S-Adenosylmethioninamine + Cadaverine <=> 5'-Methylthioadenosine + Aminopropylcadaverine (R08359, EC 2.5.1.16). Catalysed by spermidine synthase: speE.
